Porphyrin metabolism - Aminipila luticellarii
KEGG pathway amij00860
Organism: Aminipila luticellarii (Prokaryotes > Bacteria > Clostridia > Aminipila)
The steps and any description are KEGG's general ones. This genome's genes are matched to them by orthology.
Class: Metabolism > Metabolism of cofactors and vitamins

[Cobalamin biosynthesis, cobyrinate a,c-diamide => cobalamin (module M00122, complete in this genome)]
1. Cob(II)yrinate a,c diamide => Adenosyl cobyrinate a,c diamide. 2 ATP + 2 Cob(II)yrinate a,c diamide + [Reduced NADPH---hemoprotein reductase] <=> 2 Triphosphate + 2 Adenosyl cobyrinate a,c diamide + [Oxidized NADPH---hemoprotein reductase] (R12184, EC 2.5.1.17). Catalysed by cob(I)alamin adenosyltransferase: EQM06_04020.
2. Adenosyl cobyrinate a,c diamide => Adenosyl cobyrinate hexaamide. Adenosyl cobyrinate a,c diamide + 4 L-Glutamine + 4 ATP + 4 H2O <=> Adenosyl cobyrinate hexaamide + 4 L-Glutamate + 4 Orthophosphate + 4 ADP (R05225, EC 6.3.5.10). Catalysed by adenosylcobyric acid synthase: EQM06_06480.
3. Adenosyl cobyrinate hexaamide => Adenosyl cobinamide. ATP + Adenosyl cobyrinate hexaamide + (R)-1-Aminopropan-2-ol <=> ADP + Orthophosphate + Adenosyl cobinamide (R07302, EC 6.3.1.10). Catalysed by adenosylcobinamide-phosphate synthase: cobD (EQM06_06490).
4. Adenosyl cobinamide => Adenosyl cobinamide phosphate. Adenosyl cobinamide + ATP <=> Adenosyl cobinamide phosphate + ADP (R05221, EC 2.7.1.156). Catalysed by adenosylcobinamide kinase / adenosylcobinamide-phosphate guanylyltransferase: EQM06_10380. Alternatively: Adenosyl cobinamide + GTP <=> Adenosyl cobinamide phosphate + GDP (R06558, EC 2.7.1.156). Catalysed by adenosylcobinamide kinase / adenosylcobinamide-phosphate guanylyltransferase: EQM06_10380.
- Alternative to steps 3-4: Adenosyl cobyrinate hexaamide => Adenosyl cobinamide phosphate. Adenosyl cobyrinate hexaamide + D-1-Aminopropan-2-ol O-phosphate + ATP <=> Adenosyl cobinamide phosphate + ADP + Orthophosphate (R06529, EC 6.3.1.10). Catalysed by adenosylcobinamide-phosphate synthase: cobD.
5. Adenosyl cobinamide phosphate => Adenosine-GDP-cobinamide. Adenosyl cobinamide phosphate + GTP <=> Adenosine-GDP-cobinamide + Diphosphate (R05222, EC 2.7.7.62). Catalysed by adenosylcobinamide kinase / adenosylcobinamide-phosphate guanylyltransferase: EQM06_10380.
6. New starting compound: Dimethylbenzimidazole => N1-(5-Phospho-alpha-D-ribosyl)-5,6-dimethylbenzimidazole. Nicotinate D-ribonucleotide + Dimethylbenzimidazole <=> Nicotinate + N1-(5-Phospho-alpha-D-ribosyl)-5,6-dimethylbenzimidazole + H+ (R04148, EC 2.4.2.21). Catalysed by nicotinate-nucleotide--dimethylbenzimidazole phosphoribosyltransferase: cobT (EQM06_07940).
7. N1-(5-Phospho-alpha-D-ribosyl)-5,6-dimethylbenzimidazole => alpha-Ribazole. N1-(5-Phospho-alpha-D-ribosyl)-5,6-dimethylbenzimidazole + H2O <=> alpha-Ribazole + Orthophosphate (R04594, EC 3.1.3.73). Catalysed by alpha-ribazole phosphatase: EQM06_10370.
8. Adenosine-GDP-cobinamide + alpha-Ribazole => Cobamide coenzyme. Cobamide coenzyme + GMP <=> Adenosine-GDP-cobinamide + alpha-Ribazole (R05223, EC 2.7.8.26). Catalysed by adenosylcobinamide-GDP ribazoletransferase: EQM06_10375.

[Cobalamin biosynthesis, anaerobic, uroporphyrinogen III => sirohydrochlorin => cobyrinate a,c-diamide (module M00924, partly present)]
1. Uroporphyrinogen III => Precorrin 2. 2 S-Adenosyl-L-methionine + Uroporphyrinogen III <=> 2 S-Adenosyl-L-homocysteine + Precorrin 2 (R03194, EC 2.1.1.107). Catalysed by uroporphyrinogen III methyltransferase / synthase: cobA (EQM06_03685).
2. Precorrin 2 => Sirohydrochlorin. Reaction R03947. No gene is listed for this step.
3. Sirohydrochlorin => Cobalt-sirohydrochlorin. Sirohydrochlorin + Cobalt ion <=> Cobalt-sirohydrochlorin + 2 H+ (R05807, EC 4.99.1.3). Catalysed by sirohydrochlorin cobaltochelatase: EQM06_03660.
4. Cobalt-sirohydrochlorin => Cobalt-factor III. Cobalt-sirohydrochlorin + S-Adenosyl-L-methionine <=> Cobalt-factor III + S-Adenosyl-L-homocysteine (R05808, EC 2.1.1.151). Catalysed by precorrin-2/cobalt-factor-2 C20-methyltransferase: cobI (EQM06_03665).
5. Cobalt-factor III => Cobalt-precorrin 4. S-Adenosyl-L-methionine + Cobalt-factor III + Reduced acceptor <=> S-Adenosyl-L-homocysteine + Cobalt-precorrin 4 + Acceptor (R11580, EC 2.1.1.272). Catalysed by precorrin-3B C17-methyltransferase / cobalt-factor III methyltransferase: cobJ (EQM06_06495).
6. Cobalt-precorrin 4 => Cobalt-precorrin 5A. Cobalt-precorrin 4 + S-Adenosyl-L-methionine <=> Cobalt-precorrin 5A + S-Adenosyl-L-homocysteine (R05810, EC 2.1.1.271). Catalysed by precorrin-4/cobalt-precorrin-4 C11-methyltransferase: cobM (EQM06_06500).
7. Cobalt-precorrin 5A => Cobalt-precorrin 5B. Cobalt-precorrin 5A + H2O <=> Cobalt-precorrin 5B + Acetaldehyde (R07772, EC 3.7.1.12). Catalysed by cobalt-precorrin 5A hydrolase: EQM06_06520.
8. Cobalt-precorrin 5B => Cobalt-precorrin 6. Cobalt-precorrin 5B + S-Adenosyl-L-methionine <=> Cobalt-precorrin 6 + S-Adenosyl-L-homocysteine (R07773, EC 2.1.1.195). Catalysed by cobalt-precorrin-5B (C1)-methyltransferase: cbiD (EQM06_06505).
9. Cobalt-precorrin 6 => Cobalt-dihydro-precorrin 6. Cobalt-precorrin 6 + NADH + H+ <=> Cobalt-dihydro-precorrin 6 + NAD+ (R05812, EC 1.3.1.106). Catalysed by precorrin-6A/cobalt-precorrin-6A reductase: cobK (EQM06_03675).
10. Cobalt-dihydro-precorrin 6 => Cobalt-precorrin 7. Cobalt-dihydro-precorrin 6 + S-Adenosyl-L-methionine <=> Cobalt-precorrin 7 + S-Adenosyl-L-homocysteine + CO2 (R07774, EC 2.1.1.196). Catalysed by precorrin-6B C5,15-methyltransferase / cobalt-precorrin-6B C5,C15-methyltransferase: cbiE (EQM06_06515).
11. Cobalt-precorrin 7 => Cobalt-precorrin 8. Cobalt-precorrin 7 + S-Adenosyl-L-methionine <=> Cobalt-precorrin 8 + S-Adenosyl-L-homocysteine (R07775, EC 2.1.1.289). Catalysed by precorrin-6B C5,15-methyltransferase / cobalt-precorrin-6B C5,C15-methyltransferase: cbiE.
12. Cobalt-precorrin 8 <=> Cobyrinate (R05814, EC 5.4.99.60). Catalysed by precorrin-8X/cobalt-precorrin-8 methylmutase: cbiC (EQM06_06475).
13. Cobyrinate => Cob(II)yrinate a,c diamide. Cobyrinate + 2 L-Glutamine + 2 ATP + 2 H2O <=> Cob(II)yrinate a,c diamide + 2 L-Glutamate + 2 ADP + 2 Orthophosphate (R05815, EC 6.3.5.11). Catalysed by cobyrinic acid a,c-diamide synthase: EQM06_06510.

[Cobalamin biosynthesis, aerobic, uroporphyrinogen III => precorrin 2 => cobyrinate a,c-diamide (module M00925, partly present)]
1. Uroporphyrinogen III => Precorrin 2. Reaction R03194 (cobA), as in step 1 of module M00924.
2. Precorrin 2 => Precorrin 3A. S-Adenosyl-L-methionine + Precorrin 2 <=> S-Adenosyl-L-homocysteine + Precorrin 3A + H+ (R03948, EC 2.1.1.130). Catalysed by precorrin-2/cobalt-factor-2 C20-methyltransferase: cobI.
3. Precorrin 3A => Precorrin 3B. Reaction R05217. No gene is listed for this step.
4. Precorrin 3B => Precorrin 4. S-Adenosyl-L-methionine + Precorrin 3B <=> S-Adenosyl-L-homocysteine + Precorrin 4 (R05180, EC 2.1.1.131). Catalysed by precorrin-3B C17-methyltransferase / cobalt-factor III methyltransferase: cobJ.
5. Precorrin 4 => Precorrin 5. S-Adenosyl-L-methionine + Precorrin 4 <=> S-Adenosyl-L-homocysteine + Precorrin 5 (R05181, EC 2.1.1.133). Catalysed by precorrin-4/cobalt-precorrin-4 C11-methyltransferase: cobM.
6. Precorrin 5 => Precorrin 6X. Reaction R05219. No gene is listed for this step.
7. Precorrin 6X => Precorrin 6Y. Precorrin 6Y + NADP+ <=> Precorrin 6X + NADPH + H+ (R05150, EC 1.3.1.54). Catalysed by precorrin-6A/cobalt-precorrin-6A reductase: cobK.
8. Precorrin 6Y => Precorrin 8X. 2 S-Adenosyl-L-methionine + Precorrin 6Y <=> 2 S-Adenosyl-L-homocysteine + Precorrin 8X + CO2 (R05149, EC 2.1.1.132). Catalysed by precorrin-6B C5,15-methyltransferase / cobalt-precorrin-6B C5,C15-methyltransferase: cbiE.
9. Precorrin 8X <=> Hydrogenobyrinate (R05177, EC 5.4.99.61). Catalysed by precorrin-8X/cobalt-precorrin-8 methylmutase: cbiC.
10. Hydrogenobyrinate => Hydrogenobyrinate a,c diamide. Hydrogenobyrinate + 2 L-Glutamine + 2 ATP + 2 H2O <=> Hydrogenobyrinate a,c diamide + 2 Orthophosphate + 2 L-Glutamate + 2 ADP (R05224, EC 6.3.5.9). Catalysed by cobyrinic acid a,c-diamide synthase: EQM06_06510.
11. Hydrogenobyrinate a,c diamide => Cob(II)yrinate a,c diamide. Reaction R05227. No gene is listed for this step.

[Heme biosynthesis, plants and bacteria, glutamate => heme (module M00121, partly present)]
1. L-Glutamate => L-Glutamyl-tRNA(Glu). tRNA(Glu) + L-Glutamate + ATP <=> L-Glutamyl-tRNA(Glu) + Diphosphate + AMP (R05578, EC 6.1.1.17). Catalysed by glutamyl-tRNA synthetase: EQM06_01275.
2. L-Glutamyl-tRNA(Glu) => (S)-4-Amino-5-oxopentanoate. L-Glutamyl-tRNA(Glu) + NADPH + H+ <=> (S)-4-Amino-5-oxopentanoate + tRNA(Glu) + NADP+ (R04109, EC 1.2.1.70). Catalysed by glutamyl-tRNA reductase: hemA (EQM06_03670).
3. (S)-4-Amino-5-oxopentanoate => 5-Aminolevulinate. 5-Aminolevulinate <=> (S)-4-Amino-5-oxopentanoate (R02272, EC 5.4.3.8). Catalysed by glutamate-1-semialdehyde 2,1-aminomutase: hemL (EQM06_03655).
4. 5-Aminolevulinate => Porphobilinogen. 2 5-Aminolevulinate <=> Porphobilinogen + 2 H2O (R00036, EC 4.2.1.24). Catalysed by porphobilinogen synthase: hemB (EQM06_03650).
5. Porphobilinogen => Hydroxymethylbilane. 4 Porphobilinogen + H2O <=> Hydroxymethylbilane + 4 Ammonia (R00084, EC 2.5.1.61). Catalysed by hydroxymethylbilane synthase: EQM06_03680.
6. Hydroxymethylbilane => Uroporphyrinogen III. Hydroxymethylbilane <=> Uroporphyrinogen III + H2O (R03165, EC 4.2.1.75). Catalysed by uroporphyrinogen III methyltransferase / synthase: cobA.
7. Uroporphyrinogen III => Coproporphyrinogen III. Uroporphyrinogen III <=> Coproporphyrinogen III + 4 CO2 (R03197, EC 4.1.1.37). Catalysed by uroporphyrinogen decarboxylase: EQM06_02895.
8. Coproporphyrinogen III => Protoporphyrinogen IX. Reaction R03220 or R06895. No gene is listed for this step.
9. Protoporphyrinogen IX => Protoporphyrin. Reaction R03222 or R09489 or R12605. No gene is listed for this step.
10. Protoporphyrin => Heme. Reaction R00310. No gene is listed for this step.

[Further reactions]
- Cob(I)yrinate a,c diamide => Adenosyl cobyrinate a,c diamide. Cob(I)yrinate a,c diamide + ATP <=> Adenosyl cobyrinate a,c diamide + Triphosphate (R05220, EC 2.5.1.17). Catalysed by cob(I)alamin adenosyltransferase: EQM06_04020.
- Uroporphyrinogen I => Coproporphyrinogen I. Uroporphyrinogen I <=> Coproporphyrinogen I + 4 CO2 (R04972, EC 4.1.1.37). Catalysed by uroporphyrinogen decarboxylase: EQM06_02895.
- Cob(I)alamin => Cobamide coenzyme. ATP + Cob(I)alamin <=> Triphosphate + Cobamide coenzyme (R01492, EC 2.5.1.154, 2.5.1.17). Catalysed by ethanolamine utilization cobalamin adenosyltransferase: EQM06_11365; cob(I)alamin adenosyltransferase: EQM06_04020.
- L-Threonine O-3-phosphate => D-1-Aminopropan-2-ol O-phosphate. L-Threonine O-3-phosphate <=> D-1-Aminopropan-2-ol O-phosphate + CO2 (R06530, EC 4.1.1.81). Catalysed by threonine-phosphate decarboxylase: EQM06_06485.
- Cobinamide => Adenosyl cobinamide. ATP + Cobinamide <=> Triphosphate + Adenosyl cobinamide (R07268, EC 2.5.1.17). Catalysed by cob(I)alamin adenosyltransferase: EQM06_04020.

[Modules complete in this genome]
- Cobalamin biosynthesis, cobyrinate a,c-diamide => cobalamin (M00122)
